phaeogem Schizocladia ischiensis: phosphatidylcholine acyl editing
Organism: Schizocladia ischiensis
4 reactions and 38 genes.

- a long-chain fatty acid + CoA + ATP -> a long-chain fatty acyl-CoA + diphosphate + AMP in the cytosol. Palmitate:CoA ligase (AMP-forming), encoded by (S_ischiensis_contig22_6850_1) or (S_ischiensis_contig23_6979_1) or (S_ischiensis_contig7_18294_1) or (S_ischiensis_contig6_16451_1) or (S_ischiensis_contig28_8446_1) or (S_ischiensis_contig56_15552_1) or (S_ischiensis_contig5_14099_1) or (S_ischiensis_contig67_17565_1) or (S_ischiensis_contig5_14100_1) or (S_ischiensis_contig5_14496_1) or (S_ischiensis_contig23_7030_1) or (S_ischiensis_contig57_15800_1).
- an acyl-CoA + a 2-lysophosphatidylcholine <-> a phosphatidylcholine + CoA in the cytosol. 1-acyl-sn-glycero-3-phosphocholine acyltransferase, encoded by (S_ischiensis_contig30_9679_1) or (S_ischiensis_contig15_3713_1) or (S_ischiensis_contig14_3246_1) or (S_ischiensis_contig42_12782_1 and S_ischiensis_contig42_12738_1).
- a phosphatidylcholine + H2O -> a 1-lysophosphatidylcholine + a fatty acid + H+ in the cytosol. phosphatidylcholine 1-acylhydrolase, encoded by (S_ischiensis_contig18_4911_1) or (S_ischiensis_contig32_10101_1) or (S_ischiensis_contig28_8554_1) or (S_ischiensis_contig1_439_1) or (S_ischiensis_contig18_4909_1) or (S_ischiensis_contig22_6614_1) or (S_ischiensis_contig22_6807_1).
- a phosphatidylcholine + H2O -> a 2-lysophosphatidylcholine + a fatty acid + H+ in the cytosol. Lecithinase A, encoded by (S_ischiensis_contig3_9166_1) or (S_ischiensis_contig56_15654_1) or (S_ischiensis_contig24_7508_1) or (S_ischiensis_contig37_11282_1 and S_ischiensis_contig2_5516_1) or (S_ischiensis_contig18_4779_1) or (S_ischiensis_contig20_5997_1) or (S_ischiensis_contig2_5483_1) or (S_ischiensis_contig38_11588_1) or (S_ischiensis_contig3_9165_1) or (S_ischiensis_contig56_15654_1 and S_ischiensis_contig56_15655_1) or (S_ischiensis_contig22_6614_1) or (S_ischiensis_contig109_1944_1) or (S_ischiensis_contig101_1703_1) or (S_ischiensis_contig56_15655_1) or (S_ischiensis_contig19_5043_1).